Organism: Rodentibacter trehalosifermentans. Proteins placed by automatic annotation (unreviewed entries).

Sub-pathway: phosphatidylglycerol from CDP-diacylglycerol
Step 2 of 2: phosphatidylglycerophosphatase (EC 3.1.3.27). Genes: BKK52_10030 (A0A1V3IYK3)
  a 1,2-diacyl-sn-glycero-3-phospho-(1'-sn-glycero-3'-phosphate) + H2O = a 1,2-diacyl-sn-glycero-3-phospho-(1'-sn-glycerol) + phosphate [RHEA:33751]

Pathway: phosphatidylglycerol biosynthesis (phospholipid metabolism) in Rodentibacter trehalosifermentans.
